Organism: Zostera marina
Source: ZmarinaCyc enzyme list, placed on PMN pathways by enzyme name (computationally predicted pathway/genome database)

Reactions in order:
1. an [HPr protein]-Nπ-phospho-L-histidine [in] + D-mannopyranose [out] => D-mannopyranose 6-phosphate [in] + an [HPr]-L-histidine [in] (EC 2.7.1.191; location: inner membrane (sensu Gram-negative Bacteria))
   no enzyme is linked to this step in the database
2. D-mannopyranose 6-phosphate <=> β-D-fructofuranose 6-phosphate (EC 5.3.1.8)
   enzyme: mannose-6-phosphate isomerase, encoded by Zosma04g05790, Zosma05g32370

Genes (2): Zosma04g05790, Zosma05g32370

The pathway described above is: D-mannose degradation

Identifier: MANNCAT-PWY
Pathway class: D-Mannose-Degradation
Linked pathways: β-D-fructofuranose 6-phosphate -> glycolysis II (from fructose 6-phosphate)
Evidence in the reference record: experimental

Summary (from the reference record of this pathway):
Note: The existence of this pathway has been computationally predicted in more than one plant species. The set of predicted target species can be identified by clicking on the computer icon in the upper right corner of the pathway page and reading the CURATOR11 references. Preliminary reviews by PMN curators, based on various criteria, indicate that the pathway might be relevant in the predicted target species. Nevertheless, experimental evidence to support the existence of this pathway in these species was not found through a literature scan. General Information: There is no convincing evidence for the occurence of free mannose in plants other than during the breakdown of reserve mannans of seeds and the storage mannans of certain vegetative organs. Release of free mannose from storage polymers requires the cooperative activity of α-glycosidases, β-mannanases and β-mannosidases (for review, see ). Nevertheless, D-mannose is a common constituent of carbohydrates and glycoproteins in the cell wall. Following a study of two hexokinases (HKs) in spinach (hexokinases I and II), which were shown to have very low apparent Km values for mannose and high mannokinase activity, it was postulated that those enzymes might contribute to an apparent lack of free mannose in green leaves. In general, mannose is transported into the cell and phosphorylated by HK with an efficiency comparable to glucose. However, the metabolism of α-D-mannose 6-phosphate by either hexose phosphate isomerase (as depicted in this pathway; EC 5.3.1.8) or hexose-6-phosphate dehydrogenase is inefficient (for review, see [PMID 7827498]).
